Gap junction trafficking and regulation

Organism: Bos taurus
Source: Reactome R-BTA-157858

Inferred computationally, by protein orthology, from the curated human pathway; names of forms and residue numbers follow that pathway's proteins.

Parent pathway: Membrane Trafficking
Contains the pathways:
- Gap junction trafficking
- Regulation of gap junction activity

PMID: 15094346, 8665925, 15033576, 17108328, 15033577, 11737941, 9861669, 11146276, 8522583

Genes (sub-pathways included) (26): A0A3Q1MSP7, AP2M1, CLTA, CLTB, CLTC, DAB2, DNM1, E1BF19, GJA1, GJA10, GJA3, GJA4, GJA5, GJA8, GJA9, GJB1, GJB2, GJB3, GJB4, GJB5, GJB6, GJC1, GJC2, GJD2, MYO6, SRC